Thiamine diphosphate biosynthesis in Oceanidesulfovibrio indonesiensis

Class: Cofactor biosynthesis. Proteins placed by automatic annotation (unreviewed entries).

Sub-pathway: 4-methyl-5-(2-phosphoethyl)-thiazole from 5-(2-hydroxyethyl)-4-methylthiazole
Step 1 of 1: hydroxyethylthiazole kinase (EC 2.7.1.50). Genes: thiM (DPQ33_09585, A0A7M3MFK8)
  5-(2-hydroxyethyl)-4-methylthiazole + ATP = 4-methyl-5-(2-phosphooxyethyl)-thiazole + ADP + H(+) [RHEA:24212]

Sub-pathway: thiamine phosphate from 4-amino-2-methyl-5-diphosphomethylpyrimidine and 4-methyl-5-(2-phosphoethyl)-thiazole
Step 1 of 1: thiamine phosphate synthase (EC 2.5.1.3). Genes: thiE (DPQ33_09590, A0A7M3MFW7)
  2-(2-carboxy-4-methylthiazol-5-yl)ethyl phosphate + 4-amino-2-methyl-5-(diphosphooxymethyl)pyrimidine + 2 H(+) = thiamine phosphate + CO2 + diphosphate [RHEA:47848]
  4-methyl-5-(2-phosphooxyethyl)-thiazole + 4-amino-2-methyl-5-(diphosphooxymethyl)pyrimidine + H(+) = thiamine phosphate + diphosphate [RHEA:22328]
  2-[(2R,5Z)-2-carboxy-4-methylthiazol-5(2H)-ylidene]ethyl phosphate + 4-amino-2-methyl-5-(diphosphooxymethyl)pyrimidine + 2 H(+) = thiamine phosphate + CO2 + diphosphate [RHEA:47844]

Sub-pathway: thiamine diphosphate from thiamine phosphate
Step 1 of 1: thiamine-phosphate kinase (EC 2.7.4.16). Genes: thiL (DPQ33_09710, A0A7M3ME18)
  thiamine phosphate + ATP = thiamine diphosphate + ADP [RHEA:15913]

Not placed at a step:
Member: sulfide-dependent adenosine diphosphate thiazole synthase (EC 2.4.2.59). Genes: thi4 (DPQ33_15535, A0A7M3MB90)
  hydrogen sulfide + glycine + NAD(+) = ADP-5-ethyl-4-methylthiazole-2-carboxylate + nicotinamide + 3 H2O + H(+) [RHEA:55704]
Other members. Genes: thiD (DPQ33_04745, A0A7M3MIE9)
